L-phenylalanine biosynthesis III (cytosolic, plants)

Organism: Zea mays Tzi8
Source: MaizeGDB_E2P2_Tzi8 E2P2 pathway table (computationally predicted pathway/genome database)

Identifier: PWY-7432
Pathway class: L-phenylalanine Biosynthesis
Evidence in the reference record: computational

Summary (from the reference record of this pathway):
Phenylalanine is one of the three proteinogenic aromatic amino acids produced only in plants and microorganisms which represents a central metabolite to which a major portion (~30%) of the carbon flux from photosynthesis is being directed [PMID 22554242]. Moreover, L-phenylalanine is precursor for a plethora of compounds which have been shown to be involved in plant defense (flavonoids - [PMID 11743081, 22404468]), signaling and protection (isoflavonoids - [PMID 12644640, 20921162]), reproduction (phenylpropanoids and volatiles - [PMID 20035037]) and general plant fitness (e.g. vitamin E - vitamin E biosynthesis (tocopherols); plastoquinone - plastoquinol-9 biosynthesis I; suberin - suberin monomers biosynthesis). The biosynthesis of L-phenylalanine has been known to comprise two major pathways, the pathway in plants via L-arogenate [PMID 20215586, 17726025] and the pathway via 2-oxo-3-phenylpropanoate utilized in microbes [PMID 15753077]. The plant pathway has been claimed to occur exclusively in plastids (reviewed in [PMID 22554242]). However, this all-plastidal paradigm was challenged when a cytosolic aromatic amino acid transaminase (PPY-AT) was detected in Petunia x hybrida which significantly contributed to the cellular L-phenylalanine biosynthesis. The PPY-AT was shown to exhibit an unusual substrate preference for L-tyrosine as amino donor and 2-oxo-3-phenylpropanoate as substrate forming L-phenylalanine and 4-hydroxyphenylpyruvate. Although PPY-AT also could utilize L-glutamate for L-phenylalanine formation the catalytic efficiency was clearly lower. The tyrosine:phenylpyruvate aminotransferase also catalyzed the corresponding reverse reactions with both co-substrates, i.e. 4-hydroxyphenylpyruvate and 2-oxoglutarate, respectively but with considerably less activity. The new cytosolic aromatic amino acid transaminase step was discussed as mediator for the interconnection of L-tyrosine catabolismus and L-phenylalanine anabolismus which will add another level of complexity to L-phenylalanine metabolism in plants [PMID 24270997]. The exactly same forward and reverse reactions were also carried out by a Cucumis melo aromatic amino acid transaminase [PMID 24270997] which had been previously reported to be involved in the formation of L-phenylalanine-derived volatiles in melon [PMID 20065117]. The generated 4-hydroxyphenylpyruvate produced in the forward reaction with 2-oxo-3-phenylpropanoate and L-tyrosine has been proposed to be involved in the formation of homogentisate which in turn for example feeds into vitamin E (tocopherols and tocotrienols) biosynthesis (e.g. vitamin E biosynthesis (tocotrienols)) [PMID 24270997]. The preceding enzymatic step in the pathway converting prephenate to 2-oxo-3-phenylpropanoate catalyzed by prephenyl dehydratase (PDT) remains to be elucidated although the catalytic activity was observed in extracts from Petunia petals [PMID 24270997].

Reactions in order:
1. H+ + prephenate => 3-phenyl-2-oxopropanoate + H2O + CO2 (EC 4.2.1.51; PREPHENATEDEHYDRAT-RXN)
   enzyme: prephenate dehydratase, encoded by Zm00042ab013810, Zm00042ab337860, Zm00042ab415210
2. L-phenylalanine + 2-oxoglutarate <=> 3-phenyl-2-oxopropanoate + L-glutamate (EC 2.6.1.57; PHEAMINOTRANS-RXN)
   no enzyme is linked to this step in the database
   follows step 3
3. L-tyrosine + 3-phenyl-2-oxopropanoate <=> 3-(4-hydroxyphenyl)pyruvate + L-phenylalanine (EC 2.6.1.57; RXN-15200)
   no enzyme is linked to this step in the database
   follows step 1
4. 3-(4-hydroxyphenyl)pyruvate + dioxygen => CO2 + homogentisate (EC 1.13.11.27; 4-HYDROXYPHENYLPYRUVATE-DIOXYGENASE-RXN)
   enzyme: 4-hydroxyphenylpyruvate dioxygenase, encoded by Zm00042ab242780, Zm00042ab318920, Zm00042ab461150

Genes (6): Zm00042ab013810, Zm00042ab337860, Zm00042ab415210, Zm00042ab242780, Zm00042ab318920, Zm00042ab461150
